L-threonine biosynthesis in Epicoccum nigrum

Class: Amino-acid biosynthesis. Proteins placed by automatic annotation (unreviewed entries).

Sub-pathway: L-threonine from L-aspartate
Step 2 of 5: aspartate-semialdehyde dehydrogenase (EC 1.2.1.11). Genes: B5807_08153 (A0A1Y2LQN9)
  L-aspartate 4-semialdehyde + phosphate + NADP(+) = 4-phospho-L-aspartate + NADPH + H(+) [RHEA:24284]
Step 3 of 5: homoserine dehydrogenase (EC 1.1.1.3). Genes: B5807_00214 (A0A1Y2MI07)
  L-homoserine + NADP(+) = L-aspartate 4-semialdehyde + NADPH + H(+) [RHEA:15761]
Step 5 of 5: threonine synthase (EC 4.2.3.1). Genes: B5807_09648 (A0A1Y2LRW2)
  O-phospho-L-homoserine + H2O = L-threonine + phosphate [RHEA:10840]
